KBase model GCF_000340795.1: Pyruvate metabolism
Organism: Candidatus Kinetoplastidibacterium desouzai TCC079E
4 reactions and 4 genes.
The model file names no subsystems; reactions are grouped by the subsystem or pathway that their identifiers have in BiGG, VMH, KEGG or MetaCyc, so a group may be only a fragment of its pathway.

- Phosphate + Oxaloacetate + H+ ⇌ H2O + CO2 + Phosphoenolpyruvate in the cytosol. phosphate:oxaloacetate carboxy-lyase (adding phosphate;phosphoenolpyruvate-forming) (EC 4.1.1.31), encoded by CDSE_RS00385. KEGG R00345.
- NADP + L-Malate → NADPH + CO2 + Pyruvate in the cytosol. (S)-Malate:NADP+ oxidoreductase(oxaloacetate-decarboxylating) (EC 1.1.1.40), encoded by CDSE_RS02320. KEGG R00216.
- H2O + ATP + Pyruvate → Phosphate + AMP + Phosphoenolpyruvate + 3 H+ in the cytosol. ATP:pyruvate,water phosphotransferase (EC 2.7.9.2), encoded by CDSE_RS01780. KEGG R00199.
- H2O + (R)-S-Lactoylglutathione → GSH + H+ + D-Lactate in the cytosol. (R)-S-Lactoylglutathione hydrolase (EC 3.1.2.6), encoded by CDSE_RS03135. KEGG R01736.

Genes: CDSE_RS01780, CDSE_RS00385, CDSE_RS02320, CDSE_RS03135